# Graft-versus-host disease - Bos indicus (zebu cattle)
KEGG pathway biu05332
Organism: Bos indicus (zebu cattle) (Eukaryotes > Animals > Mammals > Artiodactyla)
Projected from a reference pathway through KEGG orthologs, so not all of it need apply to this organism.
Class: Human Diseases > Immune disease

[Interactions and regulation (reference wiring, genes placed by orthology)]
  FASLG/109570480 [TNFSF6] activates FAS.
  CD80/CD86 activates CD28.
  109561936 [MHC1] group (109561936 [MHC1], 109576723 [MHC1], 109577067 [MHC1], 109577074 [MHC1], 109577076 [MHC1], 109577078 [MHC1], 109577080 [MHC1], 109577083 [MHC1], 109577088 [MHC1], 109577113 [MHC1]) has lost its interaction with 109571857 [KIR3DL] group (109571857 [KIR3DL], 109558578 [KLRC1], 109558579 [KLRC1], 109559659 [KLRC1], 109559660 [KLRC1], 109559662 [KLRC1], 109559666 [KLRD1], 109559668 [KLRD1]).

[Genes]
  109575204: LOW QUALITY PROTEIN: mast cell protease 3-like [K01353; EC 3.4.21.79]
  109575279: granzyme B-like [K01353; EC 3.4.21.79]
  109575715: duodenase-1 isoform X1 [K01353; EC 3.4.21.79]
  109575716: mast cell protease 1A-like [K01353; EC 3.4.21.79]
  109575719: duodenase-1-like [K01353; EC 3.4.21.79]
  109575720: duodenase-1-like [K01353; EC 3.4.21.79]
  109575773: duodenase-1 [K01353; EC 3.4.21.79]
  TNF (109577428): tumor necrosis factor [K03156]
  IL1A (109566132): interleukin-1 alpha [K04383]
  109570480: tumor necrosis factor ligand superfamily member 6 [K04389]
  FASLG (109570785): tumor necrosis factor ligand superfamily member 6 [K04389]
  FAS (109579171): tumor necrosis factor receptor superfamily member 6 [K04390]
  IL1B (109566133): interleukin-1 beta [K04519]
  IFNG (109558719): interferon gamma [K04687]
  IL6 (109558077): interleukin-6 [K05405]
  CD80 (109576990): T-lymphocyte activation antigen CD80 [K05412]
  CD86 (109554436): T-lymphocyte activation antigen CD86 isoform X1 [K05413]
  IL2 (109571028): interleukin-2 [K05429]
  CD28 (109569809): T-cell-specific surface glycoprotein CD28 [K06470]
  109559666: natural killer cells antigen CD94 isoform X1 [K06516]
  109559668: natural killer cells antigen CD94-like isoform X1 [K06516]
  109558578: NKG2-A/NKG2-B type II integral membrane protein-like [K06541]
  109558579: uncharacterized protein LOC109558579 [K06541]
  109559659: NKG2-A/NKG2-B type II integral membrane protein-like [K06541]
  109559660: LOW QUALITY PROTEIN: NKG2-A/NKG2-B type II integral membrane protein-like [K06541]
  109559662: NKG2-A/NKG2-B type II integral membrane protein-like [K06541]
  109561936: H-2 class I histocompatibility antigen, Q10 alpha chain-like isoform X1 [K06751]
  109576723: LOW QUALITY PROTEIN: BOLA class I histocompatibility antigen, alpha chain BL3-6-like [K06751]
  109577067: BOLA class I histocompatibility antigen, alpha chain BL3-7-like isoform X1 [K06751]
  109577074: BOLA class I histocompatibility antigen, alpha chain BL3-6-like isoform X1 [K06751]
  109577076: BOLA class I histocompatibility antigen, alpha chain BL3-7-like isoform X1 [K06751]
  109577078: LOW QUALITY PROTEIN: BOLA class I histocompatibility antigen, alpha chain BL3-7-like [K06751]
  109577080: LOW QUALITY PROTEIN: BOLA class I histocompatibility antigen, alpha chain BL3-6-like [K06751]
  109577083: BOLA class I histocompatibility antigen, alpha chain BL3-7-like isoform X1 [K06751]
  109577088: BOLA class I histocompatibility antigen, alpha chain BL3-7 isoform X1 [K06751]
  109577113: LOW QUALITY PROTEIN: BOLA class I histocompatibility antigen, alpha chain BL3-7-like [K06751]
  109576545: DLA class II histocompatibility antigen, DR-1 beta chain-like [K06752]
  109576596: HLA class II histocompatibility antigen, DO alpha chain-like isoform X1 [K06752]
  109576666: DLA class II histocompatibility antigen, DR-1 beta chain-like [K06752]
  109576780: SLA class II histocompatibility antigen, DQ haplotype D alpha chain-like [K06752]
  109577038: SLA class II histocompatibility antigen, DQ haplotype D alpha chain-like [K06752]
  109577039: SLA class II histocompatibility antigen, DQ haplotype D alpha chain [K06752]
  109577041: LOW QUALITY PROTEIN: DLA class II histocompatibility antigen, DR-1 beta chain-like [K06752]
  109577042: HLA class II histocompatibility antigen, DR alpha chain [K06752]
  109577307: LOW QUALITY PROTEIN: HLA class II histocompatibility antigen, DM alpha chain [K06752]
  109577316: HLA class II histocompatibility antigen, DM beta chain isoform X1 [K06752]
  PRF1 (109553933): perforin-1 [K07818]
  109571857: LOW QUALITY PROTEIN: putative killer cell immunoglobulin-like receptor like protein KIR3DP1 [K07980]
